Protein homeostasis > protein quality control > ER Quality Control (ERQC) machinery > calnexin/calreticulin chaperone system > alpha-1,2 exomannosidase (MNL)
Glycine max, MapMan bin assignment (PLAZA 5.0)

Identifier: 19.1.1.1.4
Parent bin: Protein homeostasis > protein quality control > ER Quality Control (ERQC) machinery > calnexin/calreticulin chaperone system

Genes assigned to this bin (2):
- LOC100785235 (alpha-mannosidase I MNS4)
- LOC100793674 (alpha-mannosidase I MNS5)
